# Glycerophospholipid metabolism - Candidatus Ornithobacterium hominis
KEGG pathway ohm00564
Organism: Candidatus Ornithobacterium hominis (Prokaryotes > Bacteria > Bacteroidota > Ornithobacterium)
The steps and any description are KEGG's general ones. This genome's genes are matched to them by orthology.
Only part of this genome's gene assignments is listed here.
Class: Metabolism > Lipid metabolism

Reactions
Phosphatidylserine => Phosphatidylethanolamine. Phosphatidylserine <=> Phosphatidylethanolamine + CO2 (R02055, EC 4.1.1.65). Catalysed by phosphatidylserine decarboxylase: MSHRCOH1_07850.

Modules complete in this genome
Phosphatidylethanolamine (PE) biosynthesis, PA => PS => PE (M00093)
